Protein glycosylation in Callaeas wilsoni

Class: Protein modification. Proteins placed by automatic annotation (unreviewed entries).

Member: alpha-1,3-mannosyl-glycoprotein 2-beta-N-acetylglucosaminyltransferase (EC 2.4.1.101). Genes: Mgat1 (CALWIL_R14959, A0A7L4KZ16)
  N(4)-(alpha-D-Man-(1->3)-[alpha-D-Man-(1->3)-[alpha-D-Man-(1->6)]-alpha-D-Man-(1->6)]-beta-D-Man-(1->4)-beta-D-GlcNAc-(1->4)-beta-D-GlcNAc)-L-asparaginyl-[protein] (N-glucan mannose isomer 5A1,2) + UDP-N-acetyl-alpha-D-glucosamine = N(4)-{beta-D-GlcNAc-(1->2)-alpha-D-Man-(1->3)-[alpha-D-Man-(1->3)-[alpha-D-Man-(1->6)]-alpha-D-Man-(1->6)]-beta-D-Man-(1->4)-beta-D-GlcNAc-(1->4)-beta-D-GlcNAc}-L-asparaginyl-[protein] + UDP + H(+) [RHEA:11456]
Member: alpha-1,6-mannosyl-glycoprotein 2-beta-N-acetylglucosaminyltransferase (EC 2.4.1.143). Genes: Mgat2 (CALWIL_R14928, A0A7L4LJU3)
  an N(4)-{beta-D-GlcNAc-(1->2)-alpha-D-Man-(1->3)-[alpha-D-Man-(1->6)]-beta-D-Man-(1->4)-beta-D-GlcNAc-(1->4)-beta-D-GlcNAc}-L-asparaginyl-[protein] + UDP-N-acetyl-alpha-D-glucosamine = N(4)-{beta-D-GlcNAc-(1->2)-alpha-D-Man-(1->3)-[beta-D-GlcNAc-(1->2)-alpha-D-Man-(1->6)]-beta-D-Man-(1->4)-beta-D-GlcNAc-(1->4)-beta-D-GlcNAc}-L-asparaginyl-[protein] + UDP + H(+) [RHEA:12941]
Member: glycoprotein 6-alpha-L-fucosyltransferase (EC 2.4.1.68). Genes: Fut8 (CALWIL_R08231, A0A7L4L2R1)
  N(4)-{beta-D-GlcNAc-(1->2)-alpha-D-Man-(1->3)-[beta-D-GlcNAc-(1->2)-alpha-D-Man-(1->6)]-beta-D-Man-(1->4)-beta-D-GlcNAc-(1->4)-beta-D-GlcNAc}-L-asparaginyl-[protein] + GDP-beta-L-fucose = an N(4)-{beta-D-GlcNAc-(1->2)-alpha-D-Man-(1->3)-[beta-D-GlcNAc-(1->2)-alpha-D-Man-(1->6)]-beta-D-Man-(1->4)-beta-D-GlcNAc-(1->4)-[alpha-L-Fuc-(1->6)]-beta-D-GlcNAc}-L-asparaginyl-[protein] + GDP + H(+) [RHEA:12985]
Member: UDP-N-acetylglucosamine--dolichyl-phosphate N-acetylglucosaminephosphotransferase (EC 2.7.8.15). Genes: Dpagt1 (CALWIL_R03033, A0A7L4L124)
  a di-trans,poly-cis-dolichyl phosphate + UDP-N-acetyl-alpha-D-glucosamine = an N-acetyl-alpha-D-glucosaminyl-diphospho-di-trans,poly-cis-dolichol + UMP [RHEA:13289]
Member: dolichyldiphosphatase (EC 3.6.1.43). Genes: Dolpp1 (CALWIL_R00719, A0A7L4KJT5)
  a di-trans,poly-cis-dolichyl diphosphate + H2O = a di-trans,poly-cis-dolichyl phosphate + phosphate + H(+) [RHEA:14385]
Member: xylosylprotein 4-beta-galactosyltransferase (EC 2.4.1.133). Genes: B4galt7 (CALWIL_R12596, A0A7L4L6L1)
  3-O-(beta-D-xylosyl)-L-seryl-[protein] + UDP-alpha-D-galactose = 3-O-(beta-D-galactosyl-(1->4)-beta-D-xylosyl)-L-seryl-[protein] + UDP + H(+) [RHEA:15297]
Member: N-acetylgalactosaminide beta-1,3-galactosyltransferase (EC 2.4.1.122). Genes: C1galt1a (CALWIL_R01321, A0A7L4KIF5), C1galt1 (CALWIL_R00986, A0A7L4LBW4)
  an N-acetyl-alpha-D-galactosaminyl derivative + UDP-alpha-D-galactose = a beta-D-galactosyl-(1->3)-N-acetyl-alpha-D-galactosaminyl derivative + UDP + H(+) [RHEA:15621]
Member: alpha-1,6-mannosyl-glycoprotein 6-beta-N-acetylglucosaminyltransferase (EC 2.4.1.155). Genes: Mgat5b (CALWIL_R05315, A0A7L4L097), Mgat5_1 (CALWIL_R02020, A0A7L4L7L2)
  N(4)-{beta-D-GlcNAc-(1->2)-[beta-D-GlcNAc-(1->4)]-alpha-D-Man-(1->3)-[beta-D-GlcNAc-(1->2)-alpha-D-Man-(1->6)]-beta-D-Man-(1->4)-beta-D-GlcNAc-(1->4)-beta-D-GlcNAc}-L-asparaginyl-[protein] + UDP-N-acetyl-alpha-D-glucosamine = N(4)-{beta-D-GlcNAc-(1->2)-[beta-D-GlcNAc-(1->4)]-alpha-D-Man-(1->3)-[beta-D-GlcNAc-(1->2)-[beta-D-GlcNAc-(1->6)]-alpha-D-Man-(1->6)]-beta-D-Man-(1->4)-beta-D-GlcNAc-(1->4)-beta-D-GlcNAc}-L-asparaginyl-[protein] + UDP + H(+) [RHEA:16921]
Member: N-acetyllactosamine synthase (EC 2.4.1.90). Genes: B4galt4 (CALWIL_R08538, A0A7L4L341), B4galt1 (CALWIL_R02726, A0A7L4L725), B4galt2 (CALWIL_R00571, A0A7L4LHR5)
  N-acetyl-D-glucosamine + UDP-alpha-D-galactose = beta-D-galactosyl-(1->4)-N-acetyl-D-glucosamine + UDP + H(+) [RHEA:17745]
Member: dolichyl-phosphate beta-D-mannosyltransferase (EC 2.4.1.83). Genes: Dpm1 (CALWIL_R01292, A0A7L4LIV7)
  a di-trans,poly-cis-dolichyl phosphate + GDP-alpha-D-mannose = a di-trans,poly-cis-dolichyl beta-D-mannosyl phosphate + GDP [RHEA:21184]
Member: dolichyl-diphosphooligosaccharide--protein glycotransferase (EC 2.4.99.18). Genes: Stt3a (CALWIL_R08023, A0A7L4KJR7), Stt3b (CALWIL_R05025, A0A7L4KYK8)
  a di-trans,poly-cis-dolichyl diphosphooligosaccharide + L-asparaginyl-[protein] = N(4)-(oligosaccharide-(1->4)-N-acetyl-beta-D-glucosaminyl-(1->4)-N-acetyl-beta-D-glucosaminyl)-L-asparaginyl-[protein] + a di-trans,poly-cis-dolichyl diphosphate + H(+) [RHEA:22980]
Member: galactosylgalactosylxylosylprotein 3-beta-glucuronosyltransferase (EC 2.4.1.135). Genes: B3gat1_0 (CALWIL_R00334, A0A7L4L325), B3gat1_1 (CALWIL_R07841, A0A7L4L5X4), B3gat2 (CALWIL_R13739, A0A7L4LI78)
  3-O-(beta-D-galactosyl-(1->3)-beta-D-galactosyl-(1->4)-beta-D-xylosyl)-L-seryl-[protein] + UDP-alpha-D-glucuronate = 3-O-(beta-D-GlcA-(1->3)-beta-D-Gal-(1->3)-beta-D-Gal-(1->4)-beta-D-Xyl)-L-seryl-[protein] + UDP + H(+) [RHEA:24168]
Member: GDP-Man:Man2GlcNAc2-PP-dolichol alpha-1,6-mannosyltransferase (EC 2.4.1.257); GDP-Man:Man1GlcNAc2-PP-dolichol alpha-1,3-mannosyltransferase (EC 2.4.1.132). Genes: Alg2 (CALWIL_R12572, A0A7L4KQL8)
  an alpha-D-Man-(1->3)-beta-D-Man-(1->4)-beta-D-GlcNAc-(1->4)-alpha-D-GlcNAc-diphospho-di-trans,poly-cis-dolichol + GDP-alpha-D-mannose = an alpha-D-Man-(1->3)-[alpha-D-Man-(1->6)]-beta-D-Man-(1->4)-beta-D-GlcNAc-(1->4)-alpha-D-GlcNAc-diphospho-di-trans,poly-cis-dolichol + GDP + H(+) [RHEA:29519]
  a beta-D-Man-(1->4)-beta-D-GlcNAc-(1->4)-alpha-D-GlcNAc-diphospho-di-trans,poly-cis-dolichol + GDP-alpha-D-mannose = an alpha-D-Man-(1->3)-beta-D-Man-(1->4)-beta-D-GlcNAc-(1->4)-alpha-D-GlcNAc-diphospho-di-trans,poly-cis-dolichol + GDP + H(+) [RHEA:29515]
  a beta-D-Man-(1->4)-beta-D-GlcNAc-(1->4)-alpha-D-GlcNAc-diphospho-di-trans,poly-cis-dolichol + GDP-alpha-D-mannose = an alpha-D-Man-(1->6)-beta-D-Man-(1->4)-beta-D-GlcNAc-(1->4)-alpha-D-GlcNAc-diphospho-di-trans,poly-cis-dolichol + GDP + H(+) [RHEA:79023]
  an alpha-D-Man-(1->6)-beta-D-Man-(1->4)-beta-D-GlcNAc-(1->4)-alpha-D-GlcNAc-diphospho-di-trans,poly-cis-dolichol + GDP-alpha-D-mannose = an alpha-D-Man-(1->3)-[alpha-D-Man-(1->6)]-beta-D-Man-(1->4)-beta-D-GlcNAc-(1->4)-alpha-D-GlcNAc-diphospho-di-trans,poly-cis-dolichol + GDP + H(+) [RHEA:79027]
Member: GDP-Man:Man3GlcNAc2-PP-dolichol alpha-1,2-mannosyltransferase (EC 2.4.1.131). Genes: Alg11 (CALWIL_R11634, A0A7L4KQ11)
  an alpha-D-Man-(1->3)-[alpha-D-Man-(1->6)]-beta-D-Man-(1->4)-beta-D-GlcNAc-(1->4)-alpha-D-GlcNAc-diphospho-di-trans,poly-cis-dolichol + 2 GDP-alpha-D-mannose = an alpha-D-Man-(1->2)-alpha-D-Man-(1->2)-alpha-D-Man-(1->3)-[alpha-D-Man-(1->6)]-beta-D-Man-(1->4)-beta-D-GlcNAc-(1->4)-alpha-D-GlcNAc-diphospho-di-trans,poly-cis-dolichol + 2 GDP + 2 H(+) [RHEA:29523]
Member: dolichyl-P-Man:Man5GlcNAc2-PP-dolichol alpha-1,3-mannosyltransferase (EC 2.4.1.258). Genes: Alg3 (CALWIL_R11555, A0A7L4L111)
  an alpha-D-Man-(1->2)-alpha-D-Man-(1->2)-alpha-D-Man-(1->3)-[alpha-D-Man-(1->6)]-beta-D-Man-(1->4)-beta-D-GlcNAc-(1->4)-alpha-D-GlcNAc-diphospho-di-trans,poly-cis-dolichol + a di-trans,poly-cis-dolichyl beta-D-mannosyl phosphate = an alpha-D-Man-(1->2)-alpha-D-Man-(1->2)-alpha-D-Man-(1->3)-[alpha-D-Man-(1->3)-alpha-D-Man-(1->6)]-beta-D-Man-(1->4)-beta-D-GlcNAc-(1->4)-alpha-D-GlcNAc-diphospho-di-trans,poly-cis-dolichol + a di-trans,poly-cis-dolichyl phosphate + H(+) [RHEA:29527]
Member: dolichyl-P-Man:Man7GlcNAc2-PP-dolichol alpha-1,6-mannosyltransferase (EC 2.4.1.260). Genes: Alg12 (CALWIL_R07197, A0A7L4KKG0)
  an alpha-D-Man-(1->2)-alpha-D-Man-(1->2)-alpha-D-Man-(1->3)-[alpha-D-Man-(1->2)-alpha-D-Man-(1->3)-alpha-D-Man-(1->6)]-beta-D-Man-(1->4)-beta-D-GlcNAc-(1->4)-alpha-D-GlcNAc-diphospho-di-trans,poly-cis-dolichol + a di-trans,poly-cis-dolichyl beta-D-mannosyl phosphate = an alpha-D-Man-(1->2)-alpha-D-Man-(1->2)-alpha-D-Man-(1->3)-[alpha-D-Man-(1->2)-alpha-D-Man-(1->3)-[alpha-D-Man-(1->6)]-alpha-D-Man-(1->6)]-beta-D-Man-(1->4)-beta-D-GlcNAc-(1->4)-alpha-D-GlcNAc-diphospho-di-trans,poly-cis-dolichol + a di-trans,poly-cis-dolichyl phosphate + H(+) [RHEA:29535]
Member: dolichyl-P-Glc:Man9GlcNAc2-PP-dolichol alpha-1,3-glucosyltransferase (EC 2.4.1.267). Genes: Alg6 (CALWIL_R08549, A0A7L4LDW1)
  an alpha-D-Man-(1->2)-alpha-D-Man-(1->2)-alpha-D-Man-(1->3)-[alpha-D-Man-(1->2)-alpha-D-Man-(1->3)-[alpha-D-Man-(1->2)-alpha-D-Man-(1->6)]-alpha-D-Man-(1->6)]-beta-D-Man-(1->4)-beta-D-GlcNAc-(1->4)-alpha-D-GlcNAc-diphospho-di-trans,poly-cis-dolichol + a di-trans,poly-cis-dolichyl beta-D-glucosyl phosphate = an alpha-D-Glc-(1->3)-alpha-D-Man-(1->2)-alpha-D-Man-(1->2)-alpha-D-Man-(1->3)-[alpha-D-Man-(1->2)-alpha-D-Man-(1->3)-[alpha-D-Man-(1->2)-alpha-D-Man-(1->6)]-alpha-D-Man-(1->6)]-beta-D-Man-(1->4)-beta-D-GlcNAc-(1->4)-alpha-D-GlcNAc-diphospho-di-trans,poly-cis-dolichol + a di-trans,poly-cis-dolichyl phosphate + H(+) [RHEA:30635]
Member: glucosylceramide beta-1,4-galactosyltransferase (EC 2.4.1.274). Genes: B4galt6 (CALWIL_R02061, A0A7L4KJF0), B4galt5 (CALWIL_R11115, A0A7L4LKH3)
  a beta-D-glucosyl-(1<->1')-N-acylsphing-4-enine + UDP-alpha-D-galactose = a beta-D-Gal-(1->4)-beta-D-Glc-(1<->1)-Cer(d18:1(4E)) + UDP + H(+) [RHEA:31495]
Member: protein O-mannose beta-1,4-N-acetylglucosaminyltransferase (EC 2.4.1.312). Genes: Pomgnt2 (CALWIL_R02818, A0A7L4LDD9)
  3-O-(alpha-D-mannosyl)-L-threonyl-[protein] + UDP-N-acetyl-alpha-D-glucosamine = 3-O-(N-acetyl-beta-D-glucosaminyl-(1->4)-alpha-D-mannosyl)-L-threonyl-[protein] + UDP + H(+) [RHEA:37663]
Member: polypeptide N-acetylgalactosaminyltransferase (EC 2.4.1.41). Genes: Galnt7 (CALWIL_R14506, A0A7L4KLD1), Galnt2 (CALWIL_R09213, A0A7L4KRH5), Galnt11 (CALWIL_R06534, A0A7L4KS37), Galnt14 (CALWIL_R13603, A0A7L4KTT3), Galnt3 (CALWIL_R03636, A0A7L4KVS1), Galnt16 (CALWIL_R03498, A0A7L4LF23), Galnt10 (CALWIL_R04918, A0A7L4LGI6)
  L-threonyl-[protein] + UDP-N-acetyl-alpha-D-galactosamine = a 3-O-[N-acetyl-alpha-D-galactosaminyl]-L-threonyl-[protein] + UDP + H(+) [RHEA:52424]
  L-seryl-[protein] + UDP-N-acetyl-alpha-D-galactosamine = a 3-O-[N-acetyl-alpha-D-galactosaminyl]-L-seryl-[protein] + UDP + H(+) [RHEA:23956]
Member: dolichyl-phosphate-mannose--protein mannosyltransferase (EC 2.4.1.109). Genes: Pomt1 (CALWIL_R00836, A0A7L4LGD8)
  a di-trans,poly-cis-dolichyl beta-D-mannosyl phosphate + L-threonyl-[protein] = 3-O-(alpha-D-mannosyl)-L-threonyl-[protein] + a di-trans,poly-cis-dolichyl phosphate + H(+) [RHEA:53396]
  a di-trans,poly-cis-dolichyl beta-D-mannosyl phosphate + L-seryl-[protein] = 3-O-(alpha-D-mannosyl)-L-seryl-[protein] + a di-trans,poly-cis-dolichyl phosphate + H(+) [RHEA:17377]
Member: D-ribitol-5-phosphate cytidylyltransferase (EC 2.7.7.40). Genes: Ispd (CALWIL_R08584, A0A7L4KM88)
  D-ribulose 5-phosphate + CTP + H(+) = CDP-D-ribulose + diphosphate [RHEA:53612]
  D-ribose 5-phosphate + CTP + H(+) = CDP-D-ribose + diphosphate [RHEA:53872]
  D-ribitol 5-phosphate + CTP + H(+) = CDP-L-ribitol + diphosphate [RHEA:12456]
Member. Genes: Pomgnt1 (CALWIL_R10335, A0A7L4KT29)
  3-O-(alpha-D-mannosyl)-L-threonyl-[protein] + UDP-N-acetyl-alpha-D-glucosamine = 3-O-(N-acetyl-beta-D-glucosaminyl-(1->2)-alpha-D-mannosyl)-L-threonyl-[protein] + UDP + H(+) [RHEA:54128]
Member. Genes: Fut7 (CALWIL_R01313, A0A7L4LM88)
  an N-acetyl-alpha-neuraminyl-(2->3)-beta-D-galactosyl-(1->4)-N-acetyl-beta-D-glucosaminyl derivative + GDP-beta-L-fucose = an alpha-Neu5Ac-(2->3)-beta-D-Gal-(1->4)-[alpha-L-Fuc-(1->3)]-beta-D-GlcNAc derivative + GDP + H(+) [RHEA:56076]
Member: 4-galactosyl-N-acetylglucosaminide 3-alpha-L-fucosyltransferase (EC 2.4.1.152); 3-galactosyl-N-acetylglucosaminide 4-alpha-L-fucosyltransferase (EC 2.4.1.65). Genes: Fut6 (CALWIL_R06916, A0A7L4L9D5)
  an N-acetyl-alpha-neuraminyl-(2->3)-beta-D-galactosyl-(1->4)-N-acetyl-beta-D-glucosaminyl derivative + GDP-beta-L-fucose = an alpha-Neu5Ac-(2->3)-beta-D-Gal-(1->4)-[alpha-L-Fuc-(1->3)]-beta-D-GlcNAc derivative + GDP + H(+) [RHEA:56076]
  a beta-D-galactosyl-(1->4)-N-acetyl-beta-D-glucosaminyl derivative + GDP-beta-L-fucose = a beta-D-galactosyl-(1->4)-[alpha-L-fucosyl-(1->3)]-N-acetyl-beta-D-glucosaminyl derivative + GDP + H(+) [RHEA:14257]
  an alpha-Neu5Ac-(2->3)-beta-D-Gal-(1->4)-beta-D-GlcNAc-(1->3)-beta-D-Gal-(1->4)-[alpha-L-Fuc-(1->3)]-beta-D-GlcNAc derivative + GDP-beta-L-fucose = an alpha-Neu5Ac-(2->3)-beta-D-Gal-(1->4)-[alpha-L-Fuc-(1->3)]-beta-D-GlcNAc-(1->3)-beta-D-Gal-(1->4)-[alpha-L-Fuc-(1->3)]-beta-D-GlcNAc derivative + GDP + H(+) [RHEA:52864]
  beta-D-galactosyl-(1->4)-N-acetyl-D-glucosamine + GDP-beta-L-fucose = beta-D-galactosyl-(1->4)-[alpha-L-fucosyl-(1->3)]-N-acetyl-D-glucosamine + GDP + H(+) [RHEA:62824]
  a beta-D-galactosyl-(1->3)-N-acetyl-beta-D-glucosaminyl derivative + GDP-beta-L-fucose = a beta-D-galactosyl-(1->3)-[alpha-L-fucosyl-(1->4)]-N-acetyl-beta-D-glucosaminyl derivative + GDP + H(+) [RHEA:23628]
  an alpha-Neu5Ac-(2->3)-beta-D-Gal-(1->3)-D-GlcNAc derivative + GDP-beta-L-fucose = an alpha-Neu5Ac-(2->3)-beta-D-Gal-(1->3)-[alpha-L-Fuc-(1->4)]-beta-D-GlcNAc derivative + GDP + H(+) [RHEA:62904]
Member: 4-galactosyl-N-acetylglucosaminide 3-alpha-L-fucosyltransferase (EC 2.4.1.152). Genes: Fut9 (CALWIL_R14902, A0A7L4KMA2)
  an N-acetyl-alpha-neuraminyl-(2->3)-beta-D-galactosyl-(1->4)-N-acetyl-beta-D-glucosaminyl derivative + GDP-beta-L-fucose = an alpha-Neu5Ac-(2->3)-beta-D-Gal-(1->4)-[alpha-L-Fuc-(1->3)]-beta-D-GlcNAc derivative + GDP + H(+) [RHEA:56076]
  a beta-D-galactosyl-(1->4)-N-acetyl-beta-D-glucosaminyl derivative + GDP-beta-L-fucose = a beta-D-galactosyl-(1->4)-[alpha-L-fucosyl-(1->3)]-N-acetyl-beta-D-glucosaminyl derivative + GDP + H(+) [RHEA:14257]
  an alpha-Neu5Ac-(2->3)-beta-D-Gal-(1->4)-beta-D-GlcNAc-(1->3)-beta-D-Gal-(1->4)-beta-D-GlcNAc derivative + GDP-beta-L-fucose = an alpha-Neu5Ac-(2->3)-beta-D-Gal-(1->4)-beta-D-GlcNAc-(1->3)-beta-D-Gal-(1->4)-[alpha-L-Fuc-(1->3)]-beta-D-GlcNAc derivative + GDP + H(+) [RHEA:68044]
  a neolactoside nLc4Cer + GDP-beta-L-fucose = a neolactoside III(3)-alpha-Fuc-nLc4Cer + GDP + H(+) [RHEA:48376]
  an alpha-L-Fuc-(1->2)-beta-D-Gal-(1->4)-beta-D-GlcNAc derivative + GDP-beta-L-fucose = an alpha-L-Fuc-(1->2)-beta-D-Gal-(1->4)-[alpha-L-Fuc-(1->3)]-beta-D-GlcNAc derivative + GDP + H(+) [RHEA:77191]
  alpha-D-galactosyl-(1->3)-beta-D-galactosyl-(1->4)-N-acetyl-beta-D-glucosaminyl-(1->3)-beta-D-galactosyl-(1->4)-beta-D-glucosyl-(1<->1')-ceramide + GDP-beta-L-fucose = a neolactoside IV(3)-alpha-Gal,III(3)-alpha-Fuc-nLc4Cer + GDP + H(+) [RHEA:48380]
  beta-D-Gal-(1->4)-beta-D-GlcNAc-(1->3)-beta-D-Gal-(1->4)-D-Glc + GDP-beta-L-fucose = beta-D-Gal-(1->4)-[alpha-L-Fuc-(1->3)]-beta-D-GlcNAc-(1->3)-beta-D-Gal-(1->4)-D-Glc + GDP + H(+) [RHEA:77187]
  alpha-N-glycoloylneuraminosyl-(2->3)-beta-D-galactosyl-(1->4)-N-acetyl-beta-D-glucosaminyl-(1->3)-beta-D-galactosyl-(1->4)-N-acetyl-beta-D-glucosaminyl-(1->3)-beta-D-galactosyl-(1->4)-beta-D-glucosyl-(1<->1')-ceramide + GDP-beta-L-fucose = alpha-N-glycoloylneuraminosyl-(2->3)-beta-D-galactosyl-(1->4)-N-acetyl-beta-D-glucosaminyl-(1->3)-beta-D-galactosyl-(1->4)-[alpha-L-fucosyl-(1->3)]-N-acetyl-beta-D-glucosaminyl-(1->3)-beta-D-galactosyl-(1->4)-beta-D-glucosyl-(1<->1')-ceramide + GDP + H(+) [RHEA:48388]
Member: 4-galactosyl-N-acetylglucosaminide 3-alpha-L-fucosyltransferase (EC 2.4.1.152). Genes: Fut4 (CALWIL_R02812, A0A7L4LMG2)
  an N-acetyl-alpha-neuraminyl-(2->3)-beta-D-galactosyl-(1->4)-N-acetyl-beta-D-glucosaminyl derivative + GDP-beta-L-fucose = an alpha-Neu5Ac-(2->3)-beta-D-Gal-(1->4)-[alpha-L-Fuc-(1->3)]-beta-D-GlcNAc derivative + GDP + H(+) [RHEA:56076]
  a beta-D-galactosyl-(1->4)-N-acetyl-beta-D-glucosaminyl derivative + GDP-beta-L-fucose = a beta-D-galactosyl-(1->4)-[alpha-L-fucosyl-(1->3)]-N-acetyl-beta-D-glucosaminyl derivative + GDP + H(+) [RHEA:14257]
  an alpha-Neu5Ac-(2->3)-beta-D-Gal-(1->4)-beta-D-GlcNAc-(1->3)-beta-D-Gal-(1->4)-beta-D-GlcNAc derivative + GDP-beta-L-fucose = an alpha-Neu5Ac-(2->3)-beta-D-Gal-(1->4)-beta-D-GlcNAc-(1->3)-beta-D-Gal-(1->4)-[alpha-L-Fuc-(1->3)]-beta-D-GlcNAc derivative + GDP + H(+) [RHEA:68044]
  an alpha-Neu5Ac-(2->3)-beta-D-Gal-(1->4)-beta-D-GlcNAc6S derivative + GDP-beta-L-fucose = an alpha-Neu5Ac-(2->3)-beta-D-Gal-(1->4)-[alpha-L-Fuc-(1->3)]-beta-D-GlcNAc6S derivative + GDP + H(+) [RHEA:62004]
Member. Genes: Uggt1 (CALWIL_R04866, A0A7L4L433)
  N(4)-(alpha-D-Man-(1->2)-alpha-D-Man-(1->2)-alpha-D-Man-(1->3)-[alpha-D-Man-(1->2)-alpha-D-Man-(1->3)-[alpha-D-Man-(1->2)-alpha-D-Man-(1->6)]-alpha-D-Man-(1->6)]-beta-D-Man-(1->4)-beta-D-GlcNAc-(1->4)-beta-D-GlcNAc)-L-asparaginyl-[protein] (N-glucan mannose isomer 9A1,2,3B1,2,3) + UDP-alpha-D-glucose = N(4)-(alpha-D-Glc-(1->3)-alpha-D-Man-(1->2)-alpha-D-Man-(1->2)-alpha-D-Man-(1->3)-[alpha-D-Man-(1->2)-alpha-D-Man-(1->3)-[alpha-D-Man-(1->2)-alpha-D-Man-(1->6)]-alpha-D-Man-(1->6)]-beta-D-Man-(1->4)-beta-D-GlcNAc-(1->4)-beta-D-GlcNAc)-L-asparaginyl-[protein] + UDP + H(+) [RHEA:61304]
Member: peptide-O-fucosyltransferase (EC 2.4.1.221). Genes: Pofut1 (CALWIL_R00077, A0A7L4LE14), Fut10 (CALWIL_R11358, A0A7L4LJ15)
  L-seryl-[protein] + GDP-beta-L-fucose = 3-O-(alpha-L-fucosyl)-L-seryl-[protein] + GDP + H(+) [RHEA:63644]
  L-threonyl-[protein] + GDP-beta-L-fucose = 3-O-(alpha-L-fucosyl)-L-threonyl-[protein] + GDP + H(+) [RHEA:70491]
Member: peptide-O-fucosyltransferase (EC 2.4.1.221). Genes: Fut11 (CALWIL_R05987, A0A7L4LM77)
  L-threonyl-[protein] + GDP-beta-L-fucose = 3-O-(alpha-L-fucosyl)-L-threonyl-[protein] + GDP + H(+) [RHEA:70491]
  L-seryl-[protein] + GDP-beta-L-fucose = 3-O-(alpha-L-fucosyl)-L-seryl-[protein] + GDP + H(+) [RHEA:63644]
Member: polyprenal reductase (EC 1.3.1.94); 3-oxo-5alpha-steroid 4-dehydrogenase (NADP(+)) (EC 1.3.1.22). Genes: Srd5a3 (CALWIL_R01425, A0A7L4LKU7)
  a di-trans,poly-cis-dolichal + NADP(+) = a di-trans,poly-cis-polyprenal + NADPH + H(+) [RHEA:80727]
  17beta-hydroxy-5alpha-androstan-3-one + NADP(+) = testosterone + NADPH + H(+) [RHEA:50820]
  a 3-oxo-5alpha-steroid + NADP(+) = a 3-oxo-Delta(4)-steroid + NADPH + H(+) [RHEA:54384]
  androst-4-ene-3,17-dione + NADPH + H(+) = 5alpha-androstan-3,17-dione + NADP(+) [RHEA:50816]
Other members. Genes: Galnt15 (CALWIL_R07533, A0A7L4KIJ0), Tmtc4 (CALWIL_R07158, A0A7L4KK68), Dad1 (CALWIL_R05611, A0A7L4KL50), Ogt (CALWIL_R08790, A0A7L4KNB6), Ostc (CALWIL_R09426, A0A7L4KRT6), Pomt2 (CALWIL_R09611, A0A7L4KSP8), Alg8 (CALWIL_R06808, A0A7L4KSW2), Ext1c (CALWIL_R07168, A0A7L4KVF2), Dpm3 (CALWIL_R15012, A0A7L4KVQ7), Tmtc2 (CALWIL_R09975, A0A7L4KWK8), Ext1 (CALWIL_R13027, A0A7L4KXE8), Rpn2 (CALWIL_R09605, A0A7L4KYU7), Galnt9 (CALWIL_R03661, A0A7L4L117), Rpn1 (CALWIL_R00495, A0A7L4L3F8), Ddost_1 (CALWIL_R15790, A0A7L4L3Q6), Ddost_0 (CALWIL_R07505, A0A7L4L486), Galnt4 (CALWIL_R14815, A0A7L4L535), B4galt3 (CALWIL_R00333, A0A7L4L5R1), Galntl6 (CALWIL_R05319, A0A7L4L6T8), Tusc3 (CALWIL_R01009, A0A7L4L6W5), Alg9 (CALWIL_R07246, A0A7L4L731), Dpm2 (CALWIL_R00375, A0A7L4LDG3), Magt1 (CALWIL_R12316, A0A7L4LEI8), Tmtc3 (CALWIL_R06769, A0A7L4LH77), Galnt1 (CALWIL_R07840, A0A7L4LJX9)
